L-proline biosynthesis in Streptomyces sporangiiformans

Class: Amino-acid biosynthesis. Proteins placed by automatic annotation (unreviewed entries).

Sub-pathway: L-glutamate 5-semialdehyde from L-glutamate
Step 1 of 2: glutamate 5-kinase (EC 2.7.2.11). Genes: proB (FGD71_022305, A0A505D8V1)
  L-glutamate + ATP = L-glutamyl 5-phosphate + ADP [RHEA:14877]
Step 2 of 2: glutamate-5-semialdehyde dehydrogenase (EC 1.2.1.41). Genes: proA (FGD71_022295, A0A505DCB8)
  L-glutamate 5-semialdehyde + phosphate + NADP(+) = L-glutamyl 5-phosphate + NADPH + H(+) [RHEA:19541]

Sub-pathway: L-proline from L-glutamate 5-semialdehyde
Step 1 of 1: pyrroline-5-carboxylate reductase (EC 1.5.1.2). Genes: proC (FGD71_017495, A0A505DE82)
  L-proline + NAD(+) = (S)-1-pyrroline-5-carboxylate + NADH + 2 H(+) [RHEA:14105]
  L-proline + NADP(+) = (S)-1-pyrroline-5-carboxylate + NADPH + 2 H(+) [RHEA:14109]

Not placed at a step:
Other members. Genes: rocD (FGD71_030855, A0A505D4A4), rocD (FGD71_031785, A0A505D6Z9), rocD (FGD71_012955, A0A505DGE5)
